Organism: Pseudoalteromonas phenolica. Proteins placed by automatic annotation (unreviewed entries).

Sub-pathway: UDP-alpha-D-glucuronate from UDP-alpha-D-glucose
Step 1 of 1: UDP-glucose 6-dehydrogenase (EC 1.1.1.22). Genes: PP2015_434 (A0A0S2JYS6)
  UDP-alpha-D-glucose + 2 NAD(+) + H2O = UDP-alpha-D-glucuronate + 2 NADH + 3 H(+) [RHEA:23596]

Pathway: UDP-alpha-D-glucuronate biosynthesis (nucleotide-sugar biosynthesis) in Pseudoalteromonas phenolica.
